One subsystem of EMBL GEMs Thermodesulfatator autotrophicus S606, a genome-scale metabolic model of Thermodesulfatator autotrophicus S606: 9 reactions and 3 genes.
The model file names no subsystems; reactions are grouped by the subsystem or pathway that their identifiers have in BiGG, VMH, KEGG or MetaCyc, so a group may be only a fragment of its pathway.

1. Murein D,D-carboxypeptidase (murein5p3p) (periplasm), EC 3.4.16.4
   H2O + Two linked disacharide pentapeptide and tripeptide murein units (uncrosslinked, middle of chain) → D-Alanine + Two linked disacharide tetrapeptide and tripeptide murein units (uncrosslinked, middle of chain)  (periplasm)

2. Murein polymerizing transglycosylase
   2 Undecaprenyl-diphospho-N-acetylmuramoyl-(N-acetylglucosamine)-L-ala-D-glu-meso-2,6-diaminopimeloyl-D-ala-D-ala [cytosol] → 2 H+ [cytosol] + 2 Undecaprenyl diphosphate [cytosol] + Two linked disacharide pentapeptide murein units (uncrosslinked, middle of chain) [periplasm]
   Genes: WP_068541122.1 or WP_068541455.1

3. Murein crosslinking transpeptidase 1A:(A2pm->D-ala) (periplasm)
   Two linked disacharide pentapeptide murein units (uncrosslinked, middle of chain) → D-Alanine + Two disacharide linked murein units, pentapeptide crosslinked tetrapeptide (A2pm->D-ala) (middle of chain)  (periplasm)
   Genes: WP_068543488.1

4. Murein D,D-carboxypeptidase (murein5px4p) (periplasm), EC 3.4.16.4
   H2O + Two disacharide linked murein units, pentapeptide crosslinked tetrapeptide (A2pm->D-ala) (middle of chain) → D-Alanine + Two disacharide linked murein units, tetrapeptide corsslinked tetrapeptide (A2pm->D-ala) (middle of chain)  (periplasm)

5. Murein crosslinking transpeptidase 1B:(A2pm->A2pm) (periplasm)
   Two linked disacharide pentapeptide murein units (uncrosslinked, middle of chain) → D-Alanyl-D-alanine + Two disacharide linked murein units, pentapeptide corsslinked tripeptide (A2pm->A2pm) (middle of chain)  (periplasm)
   Genes: WP_068543488.1

6. Murein L,D-carboxypeptidase (murein5px3p) (periplasm), EC 3.4.17.13
   H2O + Two disacharide linked murein units, pentapeptide corsslinked tripeptide (A2pm->A2pm) (middle of chain) → D-Alanyl-D-alanine + Two disacharide linked murein units, tripeptide crosslinked tripeptide (A2pm->A2pm) (middle of chain)  (periplasm)

7. Murein polymerizing transglycosylase 2 (three linked units)
   Undecaprenyl-diphospho-N-acetylmuramoyl-(N-acetylglucosamine)-L-ala-D-glu-meso-2,6-diaminopimeloyl-D-ala-D-ala [cytosol] + Two linked disacharide pentapeptide murein units (uncrosslinked, middle of chain) [periplasm] → H+ [cytosol] + Undecaprenyl diphosphate [cytosol] + Three linked disacharide pentapeptide murein units (uncrosslinked, middle of chain) [periplasm]

8. Murein crosslinking transpeptidase 1A:(A2pm->D-ala) (periplasm)
   Three linked disacharide pentapeptide murein units (uncrosslinked, middle of chain) → 2 D-Alanine + Three disacharide linked murein units (pentapeptide crosslinked tetrapeptide (A2pm->D-ala) tetrapeptide corsslinked tetrapeptide (A2pm->D-ala)) (middle of chain)  (periplasm)
   Genes: WP_068543488.1

9. Murein D,D-carboxypeptidase (murein5px4px4p) (periplasm), EC 3.4.16.4
   H2O + Three disacharide linked murein units (pentapeptide crosslinked tetrapeptide (A2pm->D-ala) tetrapeptide corsslinked tetrapeptide (A2pm->D-ala)) (middle of chain) → D-Alanine + Three disacharide linked murein units (tetrapeptide crosslinked tetrapeptide (A2pm->D-ala) & tetrapeptide corsslinked tetrapeptide (A2pm->D-ala)) (middle of chain)  (periplasm)

Subsystem: Murein Biosynthesis